Galactose metabolism in Celeribacter baekdonensis B30

Class: Carbohydrate metabolism. Proteins placed by automatic annotation (unreviewed entries).

Member: UDP-glucose 4-epimerase (EC 5.1.3.2). Genes: B30_02090 (K2IVN8)
  UDP-alpha-D-glucose = UDP-alpha-D-galactose [RHEA:22168]
